Protoheme biosynthesis in Agrobacterium deltaense NCPPB 1641

Class: Porphyrin-containing compound metabolism. Proteins placed by automatic annotation (unreviewed entries).

Sub-pathway: protoheme from protoporphyrin-IX
Step 1 of 1: protoporphyrin ferrochelatase (EC 4.98.1.1); coproporphyrin ferrochelatase (EC 4.99.1.9). Genes: hemH (AGR7A_Lc120447, A0A1S7TXC4)
  heme b + 2 H(+) = protoporphyrin IX + Fe(2+) [RHEA:22584]
  Fe-coproporphyrin III + 2 H(+) = coproporphyrin III + Fe(2+) [RHEA:49572]
